EMBL GEMs Terriglobus saanensis SP1PR4: Cofactor and Prosthetic Group Biosynthesis
Organism: Terriglobus saanensis SP1PR4
115 reactions and 100 genes.
The model file names no subsystems; reactions are grouped by the subsystem or pathway that their identifiers have in BiGG, VMH, KEGG or MetaCyc, so a group may be only a fragment of its pathway.

1. 4-amino-4-deoxychorismate synthase (ADCS), EC 2.6.1.85
   Chorismate + L-Glutamine -> 4-amino-4-deoxychorismate + L-Glutamate  (cytosol)
   Genes: WP_013568238.1

2. 4-aminobenzoate synthase (ADCL), EC 4.1.3.38
   4-amino-4-deoxychorismate -> 4-Aminobenzoate + H+ + Pyruvate  (cytosol)
   Genes: WP_013568238.1 or WP_013570486.1

3. Dihydropteroate synthase (DHPS2), EC 2.5.1.15
   4-Aminobenzoate + 6-hydroxymethyl-dihydropterin pyrophosphate -> Dihydropteroate + Diphosphate  (cytosol)
   Genes: WP_013566855.1

4. Dihydrofolate synthase (DHFS), EC 6.3.2.17
   ATP + Dihydropteroate + L-Glutamate -> ADP + 7,8-Dihydrofolate + H+ + Phosphate  (cytosol)
   Genes: WP_013566855.1 or WP_013570610.1

5. Dihydrofolate reductase (DHFR), EC 1.5.1.3
   7,8-Dihydrofolate + H+ + NADPH <-> NADP+ + 5,6,7,8-Tetrahydrofolate  (cytosol)
   Genes: WP_013566601.1

6. 1-deoxy-D-xylulose 5-phosphate synthase (DXPS), EC 2.2.1.7
   Glyceraldehyde 3-phosphate + H+ + Pyruvate -> CO2 + 1-deoxy-D-xylulose 5-phosphate  (cytosol)
   Genes: WP_013567712.1

7. 1-deoxy-D-xylulose reductoisomerase (DXPRIi), EC 1.1.1.267
   1-deoxy-D-xylulose 5-phosphate + H+ + NADPH -> 2-C-methyl-D-erythritol 4-phosphate + NADP+  (cytosol)
   Genes: WP_013569466.1

8. 2-C-methyl-D-erythritol 4-phosphate cytidylyltransferase (MEPCT), EC 2.7.7.60
   2-C-methyl-D-erythritol 4-phosphate + CTP + H+ -> 4-(cytidine 5'-diphospho)-2-C-methyl-D-erythritol + Diphosphate  (cytosol)
   Genes: WP_013567240.1

9. 4-(cytidine 5'-diphospho)-2-C-methyl-D-erythritol kinase (CDPMEK), EC 2.7.1.148
   4-(cytidine 5'-diphospho)-2-C-methyl-D-erythritol + ATP -> 2-phospho-4-(cytidine 5'-diphospho)-2-C-methyl-D-erythritol + ADP + H+  (cytosol)
   Genes: WP_013570427.1

10. 2-C-methyl-D-erythritol 2,4-cyclodiphosphate synthase (MECDPS), EC 4.6.1.12
   2-phospho-4-(cytidine 5'-diphospho)-2-C-methyl-D-erythritol -> 2-C-methyl-D-erythritol 2,4-cyclodiphosphate + CMP  (cytosol)
   Genes: WP_013567239.1

11. 2C-methyl-D-erythritol 2,4 cyclodiphosphate dehydratase (MECDPDH2)
   2-C-methyl-D-erythritol 2,4-cyclodiphosphate + NADH -> 1-hydroxy-2-methyl-2-(E)-butenyl 4-diphosphate + H2O + NAD+  (cytosol)
   Genes: WP_013566748.1 or WP_013567588.1

12. 1-hydroxy-2-methyl-2-(E)-butenyl 4-diphosphate reductase (dmpp) (DMPPS), EC 1.17.1.2
   H+ + 1-hydroxy-2-methyl-2-(E)-butenyl 4-diphosphate + NADH -> Dimethylallyl diphosphate + H2O + NAD+  (cytosol)
   Genes: WP_013569898.1 or WP_049781121.1

13. Dimethylallyltranstransferase (DMATT), EC 2.5.1.1
   Dimethylallyl diphosphate + Isopentenyl diphosphate -> Geranyl diphosphate + Diphosphate  (cytosol)
   Genes: WP_013567881.1 or WP_013569474.1

14. Geranyltranstransferase (GRTT), EC 2.5.1.10
   Geranyl diphosphate + Isopentenyl diphosphate -> Farnesyl diphosphate + Diphosphate  (cytosol)
   Genes: WP_013567881.1 or WP_013568395.1 or WP_013569474.1

15. Heme O synthase (HEMEOS), EC 2.5.1.-
   Farnesyl diphosphate + H2O + Protoheme -> Heme O + Diphosphate  (cytosol)
   Genes: WP_013567471.1

16. Octaprenyl pyrophosphate synthase (OCTDPS), EC 2.5.1.90
   Farnesyl diphosphate + 5 Isopentenyl diphosphate -> All-trans-Octaprenyl diphosphate + 5 Diphosphate  (cytosol)
   Genes: WP_013567881.1

17. 1,4-dihydroxy-2-naphthoate octaprenyltransferase (DHNAOT)
   1,4-Dihydroxy-2-naphthoate + All-trans-Octaprenyl diphosphate -> 2-Demethylmenaquinone 8 + CO2 + H+ + Diphosphate  (cytosol)

18. S-adenosylmethione:2-demethylmenaquinone methyltransferase (AMMQT8_2)
   2-Demethylmenaquinone 8 + S-Adenosyl-L-methionine -> S-Adenosyl-L-homocysteine + H+ + Menaquinone 8  (cytosol)
   Genes: WP_013567174.1 or WP_013569313.1

19. L-aspartate oxidase (ASPO4)
   L-Aspartate + Menaquinone 8 -> H+ + Iminoaspartate + Menaquinol 8  (cytosol)
   Genes: WP_013570727.1

20. Quinolinate synthase (QULNS), EC 2.5.1.72
   Dihydroxyacetone phosphate + Iminoaspartate -> 2 H2O + Phosphate + Quinolinate  (cytosol)
   Genes: WP_013570728.1

21. Nicotinate-nucleotide diphosphorylase (carboxylating) (NNDPR), EC 2.4.2.19
   2 H+ + 5-Phospho-alpha-D-ribose 1-diphosphate + Quinolinate -> CO2 + Nicotinate D-ribonucleotide + Diphosphate  (cytosol)
   Genes: WP_013567092.1 or WP_013570726.1

22. Undecaprenyl diphosphate synthase (UDCPDPS), EC 2.5.1, 2.5.1.31, 2.5.1.
   Farnesyl diphosphate + 8 Isopentenyl diphosphate -> 8 Diphosphate + Undecaprenyl diphosphate  (cytosol)
   Genes: WP_013569463.1

23. 1-hydroxy-2-methyl-2-(E)-butenyl 4-diphosphate reductase (ipdp) (IPDPS), EC 1.17.1.2
   H+ + 1-hydroxy-2-methyl-2-(E)-butenyl 4-diphosphate + NADH -> H2O + Isopentenyl diphosphate + NAD+  (cytosol)
   Genes: WP_013569898.1 or WP_049781121.1

24. Thiazole phosphate synthesis (THZPSN)
   ATP + L-Cysteine + 1-deoxy-D-xylulose 5-phosphate + L-Tyrosine -> 4-Methyl-5-(2-phosphoethyl)-thiazole + L-Alanine + AMP + CO2 + H+ + H2O + Diphosphate + 4-Hydroxy-benzyl alcohol  (cytosol)
   Genes: WP_013569483.1 or WP_013569941.1

25. Thiamine-phosphate diphosphorylase (TMPPP), EC 2.5.1.3
   2-Methyl-4-amino-5-hydroxymethylpyrimidine diphosphate + 4-Methyl-5-(2-phosphoethyl)-thiazole + H+ -> Diphosphate + Thiamin monophosphate  (cytosol)
   Genes: WP_041586625.1

26. Thiamine-phosphate kinase (TMPK), EC 2.7.4.16
   ATP + Thiamin monophosphate -> ADP + Thiamine diphosphate  (cytosol)
   Genes: WP_013569941.1

27. Alanine transaminase (ALATA_L2)
   L-Alanine + Pyridoxal 5'-phosphate -> Pyridoxamine 5'-phosphate + Pyruvate  (cytosol)
   Genes: WP_013570548.1

28. Pyridoxamine 5'-phosphate oxidase (PYAM5PO), EC 1.4.3.5
   H2O + O2 + Pyridoxamine 5'-phosphate -> Hydrogen peroxide + Ammonium + Pyridoxal 5'-phosphate  (cytosol)
   Genes: WP_013567491.1

29. D-alanine transaminase (ALATA_D2)
   D-Alanine + Pyridoxal 5'-phosphate -> Pyridoxamine 5'-phosphate + Pyruvate  (cytosol)
   Genes: WP_013570548.1

30. Thiazole phosphate synthesis (THZPSN3)
   ATP + Dehydroglycine + 1-deoxy-D-xylulose 5-phosphate + H+ + IscS with bound sulfur + NADPH -> 4-Methyl-5-(2-phosphoethyl)-thiazole + AMP + CO2 + 2 H2O + IscS sulfur acceptor protein + NADP+ + Diphosphate  (cytosol)
   Genes: WP_013569497.1 and WP_013569908.1 and WP_013569954.1 and WP_083811908.1

31. ISC Cysteine desulfuration (ICYSDS)
   L-Cysteine + IscS sulfur acceptor protein -> L-Alanine + IscS with bound sulfur  (cytosol)
   Genes: WP_013566706.1 or WP_013569497.1

32. ISC [2Fe-2S] regeneration (I2FE2SR)
   [2Fe-1S] desulfurated iron-sulfur cluster + IscS with bound sulfur + IscU scaffold protein -> 4 H+ + IscS sulfur acceptor protein + IscU with bound [2Fe-2S] cluster  (cytosol)
   Genes: WP_013566706.1 and WP_013566708.1

33. ISC [2Fe-2S] Synthesis II (I2FE2SS2)
   FADH2 + 2 Fe2+ + 2 IscS with bound sulfur + IscU with bound [2Fe-2S] cluster -> FAD + 6 H+ + 2 IscS sulfur acceptor protein + IscU with two bound [2Fe-2S] clusters  (cytosol)

34. ISC [4Fe-4S] Reduction (I4FE4SR)
   FADH2 + 2 H+ + IscU with two bound [2Fe-2S] clusters -> FAD + IscU with bound [4Fe-4S] cluster  (cytosol)
   Genes: WP_013566708.1

35. ISC [4Fe-4S] Transfer (I4FE4ST)
   4 H+ + IscU with bound [4Fe-4S] cluster -> [4Fe-4S] iron-sulfur cluster + IscU scaffold protein  (cytosol)
   Genes: WP_013566708.1 and WP_013569531.1

36. Lipoate synthase (LIPOS)
   [4Fe-4S] iron-sulfur cluster + 2 S-Adenosyl-L-methionine + H+ + NAD+ + Octanoate (protein bound) -> [2Fe-2S] iron-sulfur cluster + 2 5'-Deoxyadenosine + 2 Fe2+ + Lipoate (protein bound) + 2 L-Methionine + NADH  (cytosol)
   Genes: WP_013570457.1

37. Biotin synthase (BTS5)
   [2Fe-2S] iron-sulfur cluster + S-Adenosyl-L-methionine + Dethiobiotin -> [2Fe-1S] desulfurated iron-sulfur cluster + Biotin + 5'-Deoxyadenosine + H+ + L-Methionine  (cytosol)
   Genes: WP_013570089.1

38. Biotin synthase (BTS3r), EC 2.8.1.6
   Dethiobiotin + 2 Sulfur <-> Biotin + Hydrogen sulfide  (cytosol)

39. 5'-deoxyadenosine nuclosidase (5DOAN)
   5'-Deoxyadenosine + H2O -> 5'-deoxyribose + Adenine  (cytosol)

40. Ferrochelatase (FCLT), EC 4.99.1.1
   Fe2+ + Protoporphyrin -> 2 H+ + Protoheme  (cytosol)
   Genes: WP_013570264.1

41. Sirohydrochlorin ferrochelatase (SHCHF), EC 4.99.1.4
   Fe2+ + Sirohydrochlorin -> 3 H+ + Siroheme  (cytosol)
   Genes: WP_013568217.1 or WP_013568218.1

42. ISC [2Fe-2S] Transfer (I2FE2ST)
   4 H+ + IscU with bound [2Fe-2S] cluster -> [2Fe-2S] iron-sulfur cluster + IscU scaffold protein  (cytosol)
   Genes: WP_013566708.1 and WP_013569531.1

43. MoaD sulfuration (nadh, assumed) (MOADSUx)
   IscS with bound sulfur + MoaD Protein with bound AMP + NADH -> AMP + IscS sulfur acceptor protein + MoaD Protein with thiocarboxylate + NAD+  (cytosol)
   Genes: WP_013566706.1 and WP_013567734.1

44. Molybdopterin synthase (MPTS)
   Cyclic pyranopterin monophosphate + Cu2+ + 2 MoaD Protein with thiocarboxylate -> 5 H+ + 2 MoaD Protein with carboxylate + Molybdopterin  (cytosol)
   Genes: WP_013567734.1 and WP_013567735.1

45. Molybdopterin synthase sulfurylase (MPTSS)
   ATP + H+ + MoaD Protein with carboxylate -> MoaD Protein with bound AMP + Diphosphate  (cytosol)

46. Molybdopterin adenylyltransferase (MPTAT), EC 2.7.7.75
   ATP + H+ + Molybdopterin -> Adenylated molybdopterin + Diphosphate  (cytosol)
   Genes: WP_013566840.1

47. Bis-molybdenum cofactor synthase (BMOCOS)
   Molybdenum cofactor + Adenylated molybdopterin -> AMP + Bis-molybdenum cofactor + Cu2+  (cytosol)
   Genes: WP_013570045.1

48. Bis-molybdopterin guanine dinucleotide synthase (single GDP) (BMOGDS1)
   Bis-molybdenum cofactor + GTP + H+ -> Bis-molybdopterin mono-guanine dinucleotide + Diphosphate  (cytosol)
   Genes: WP_013569066.1

49. Bis-molybdopterin guanine dinucleotide synthase (BMOGDS2)
   Bis-molybdopterin mono-guanine dinucleotide + GTP + H+ -> Bis-molybdopterin guanine dinucleotide + Diphosphate  (cytosol)
   Genes: WP_013569066.1

50. Molybdenum cofactor synthase (MOCOS)
   2 H+ + Molybdate + Adenylated molybdopterin -> AMP + Cu2+ + H2O + Molybdenum cofactor  (cytosol)
   Genes: WP_013570045.1

51. Glutamyl-tRNA synthetase (GLUTRS), EC 6.1.1.24
   ATP + L-Glutamate + TRNA (Glu) -> AMP + L-Glutamyl-tRNA(Glu) + Diphosphate  (cytosol)
   Genes: WP_013567236.1

52. Glutamyl-tRNA reductase (GLUTRR), EC 1.2.1.70
   L-Glutamyl-tRNA(Glu) + H+ + NADPH -> L-Glutamate 1-semialdehyde + NADP+ + TRNA (Glu)  (cytosol)
   Genes: WP_013567674.1

53. Glutamate-1-semialdehyde aminotransferase (G1SAT), EC 5.4.3.8
   L-Glutamate 1-semialdehyde <-> 5-Amino-4-oxopentanoate  (cytosol)
   Genes: WP_013567074.1

54. Porphobilinogen synthase (PPBNGS), EC 4.2.1.24
   2 5-Amino-4-oxopentanoate -> H+ + 2 H2O + Porphobilinogen  (cytosol)
   Genes: WP_013566582.1

55. Hydroxymethylbilane synthase (HMBS), EC 4.3.1.8
   H2O + 4 Porphobilinogen -> Hydroxymethylbilane + 4 Ammonium  (cytosol)
   Genes: WP_013567675.1

56. Uroporphyrinogen-III synthase (UPP3S), EC 4.2.1.75
   Hydroxymethylbilane -> H2O + Uroporphyrinogen III  (cytosol)
   Genes: WP_013567676.1

57. Uroporphyrinogen methyltransferase (UPP3MT), EC 2.1.1.107
   2 S-Adenosyl-L-methionine + Uroporphyrinogen III -> 2 S-Adenosyl-L-homocysteine + Dihydrosirohydrochlorin + H+  (cytosol)
   Genes: WP_013567676.1 or WP_013568217.1 or WP_013568218.1

58. Sirohydrochlorin dehydrogenase (NAD) (SHCHD2), EC 1.3.1.76
   Dihydrosirohydrochlorin + NAD+ -> H+ + NADH + Sirohydrochlorin  (cytosol)
   Genes: WP_013568217.1 or WP_013568218.1

59. Uroporphyrinogen decarboxylase (uroporphyrinogen III) (UPPDC1), EC 4.1.1.37
   4 H+ + Uroporphyrinogen III -> 4 CO2 + Coproporphyrinogen III  (cytosol)
   Genes: WP_013570265.1

60. Coproporphyrinogen oxidase (O2 required) (CPPPGO), EC 1.3.3.3
   Coproporphyrinogen III + 2 H+ + O2 -> 2 CO2 + 2 H2O + Protoporphyrinogen IX  (cytosol)
   Genes: WP_013568400.1

61. Protoporphyrinogen oxidase (aerobic) (PPPGO), EC 1.3.3.4
   1.5 O2 + Protoporphyrinogen IX -> 3 H2O + Protoporphyrin  (cytosol)
   Genes: WP_013570263.1 or WP_013570436.1

62. O-Phospho-4-hydroxy-L-threonine:2-oxoglutarate aminotransferase (OHPBAT), EC 2.6.1.52
   L-Glutamate + 2-Oxo-3-hydroxy-4-phosphobutanoate <-> 2-Oxoglutarate + O-Phospho-4-hydroxy-L-threonine  (cytosol)

63. S-adenosylmethione:2-demthylmenaquinole methyltransferase (menaquinone 8) (AMMQLT8), EC 2.1.1.163
   2-Demethylmenaquinol 8 + S-Adenosyl-L-methionine -> S-Adenosyl-L-homocysteine + H+ + Menaquinol 8  (cytosol)
   Genes: WP_013567174.1

64. 4-amino-2-methyl-5-phosphomethylpyrimidine synthetase (AMPMS)
   5-amino-1-(5-phospho-D-ribosyl)imidazole + H2O -> 4-Amino-2-methyl-5-phosphomethylpyrimidine + 2 Formate + 4 H+  (cytosol)
   Genes: WP_013568303.1

65. Phosphomethylpyrimidine kinase (PMPK), EC 2.7.4.7
   4-Amino-2-methyl-5-phosphomethylpyrimidine + ATP -> 2-Methyl-4-amino-5-hydroxymethylpyrimidine diphosphate + ADP  (cytosol)
   Genes: WP_013568483.1

66. 4-amino-2-methyl-5-phosphomethylpyrimidine synthetase (AMPMS2)
   5-amino-1-(5-phospho-D-ribosyl)imidazole + H2O + NAD+ -> 4-Amino-2-methyl-5-phosphomethylpyrimidine + 2 Formate + 3 H+ + NADH  (cytosol)
   Genes: WP_013568303.1

67. Aspartate 1-decarboxylase (ASP1DC), EC 4.1.1.15
   L-Aspartate + H+ -> Beta-Alanine + CO2  (cytosol)
   Genes: WP_013566790.1 or WP_013570123.1

68. Pantothenate synthase (PANTS), EC 6.3.2.1
   Beta-Alanine + ATP + (R)-Pantoate -> AMP + H+ + (R)-Pantothenate + Diphosphate  (cytosol)
   Genes: WP_013566788.1

69. Pantothenate kinase (PNTK), EC 2.7.1.33
   ATP + (R)-Pantothenate -> D-4'-Phosphopantothenate + ADP + H+  (cytosol)
   Genes: WP_041586350.1

70. Phosphopantothenate-cysteine ligase (PPNCL2), EC 6.3.2.5
   D-4'-Phosphopantothenate + CTP + L-Cysteine -> N-((R)-4-Phosphopantothenoyl)-L-cysteine + CMP + H+ + Diphosphate  (cytosol)
   Genes: WP_013566789.1

71. Phosphopantothenoylcysteine decarboxylase (PPCDC), EC 4.1.1.36
   N-((R)-4-Phosphopantothenoyl)-L-cysteine + H+ -> CO2 + Pantetheine 4'-phosphate  (cytosol)
   Genes: WP_013566789.1

72. Pantetheine-phosphate adenylyltransferase (PTPATi), EC 2.7.7.3
   ATP + H+ + Pantetheine 4'-phosphate -> Dephospho-CoA + Diphosphate  (cytosol)
   Genes: WP_013567264.1

73. Dephospho-CoA kinase (DPCOAK), EC 2.7.1.24
   ATP + Dephospho-CoA -> ADP + CoA + H+  (cytosol)
   Genes: WP_013567070.1

74. L-aspartate oxidase (ASPO3)
   L-Aspartate + Ubiquinone-8 -> H+ + Iminoaspartate + Ubiquinol-8  (cytosol)
   Genes: WP_013570727.1

75. L-aspartate oxidase (ASPO5), EC 1.5.99
   L-Aspartate + Fumarate -> H+ + Iminoaspartate + Succinate  (cytosol)
   Genes: WP_013570727.1

76. L-aspartate oxidase (ASPO6), EC 1.4.3.16
   L-Aspartate + O2 -> H+ + Hydrogen peroxide + Iminoaspartate  (cytosol)
   Genes: WP_013570727.1

77. Biotin synthase (ala-L producing) (BTS2)
   L-Cysteine + Dethiobiotin -> L-Alanine + Biotin + 2 H+  (cytosol)
   Genes: WP_013570089.1

78. Biotin synthase (BTS4), EC 2.8.1.6
   S-Adenosyl-L-methionine + Dethiobiotin + Sulfur -> Biotin + 5'-Deoxyadenosine + H+ + L-Methionine  (cytosol)
   Genes: WP_013570089.1

79. Cyclic pyranopterin monophosphate synthase (CPMPS), EC 4.1.99.18
   GTP + H2O -> Cyclic pyranopterin monophosphate + Diphosphate  (cytosol)
   Genes: WP_013570044.1 and WP_013570078.1

80. 3,4-Dihydroxy-2-butanone-4-phosphate synthase (DB4PS), EC 4.1.99.12
   D-Ribulose 5-phosphate -> 3,4-dihydroxy-2-butanone 4-phosphate + Formate + H+  (cytosol)
   Genes: WP_013568505.1 or WP_013569133.1

81. Riboflavin synthase (RBFSa), EC 2.5.1.78
   4-(1-D-Ribitylamino)-5-aminouracil + 3,4-dihydroxy-2-butanone 4-phosphate -> 6,7-Dimethyl-8-(1-D-ribityl)lumazine + 2 H2O + Phosphate  (cytosol)
   Genes: WP_013567125.1 or (WP_013567125.1 and WP_013569632.1)

82. Riboflavin synthase (RBFSb), EC 2.5.1.9
   2 6,7-Dimethyl-8-(1-D-ribityl)lumazine -> 4-(1-D-Ribitylamino)-5-aminouracil + Riboflavin  (cytosol)
   Genes: WP_013567125.1 or WP_013569632.1 or (WP_013567125.1 and WP_013569632.1)

83. Flavin reductase (NAD) (FLVRx), EC 1.5.1.41
   H+ + NADH + Riboflavin -> NAD+ + Reduced riboflavin  (cytosol)
   Genes: WP_013568316.1

84. Riboflavin kinase (RBFK), EC 2.7.1.26
   ATP + Riboflavin -> ADP + FMN + H+  (cytosol)
   Genes: WP_013567272.1

85. FMN adenylyltransferase (FMNAT), EC 2.7.7.2
   ATP + FMN + H+ -> FAD + Diphosphate  (cytosol)
   Genes: WP_013567272.1

86. FMN reductase (FMNRx), EC 1.5.1.42
   FMN + H+ + NADH -> Reduced FMN + NAD+  (cytosol)
   Genes: WP_013570193.1

87. 1,4-dihydroxy-2-napthoyl-CoA synthase (DHNCOAS)
   H+ + O-Succinylbenzoyl-CoA -> 1,4-dihydroxy-2-napthoyl-CoA + H2O  (cytosol)

88. 1,4-dihydroxy-2-napthoyl-CoA thioesterase (DHNCOAT)
   1,4-dihydroxy-2-napthoyl-CoA + H2O -> CoA + 1,4-Dihydroxy-2-naphthoate + H+  (cytosol)
   Genes: WP_013569460.1

89. Erythrose 4-phosphate dehydrogenase (E4PD), EC 1.2.1.72
   D-Erythrose 4-phosphate + H2O + NAD+ <-> 4-Phospho-D-erythronate + 2 H+ + NADH  (cytosol)
   Genes: WP_013567908.1

90. Erythronate 4-phosphate (4per) dehydrogenase (PERD), EC 1.1.1.290
   4-Phospho-D-erythronate + NAD+ <-> H+ + NADH + 2-Oxo-3-hydroxy-4-phosphobutanoate  (cytosol)
   Genes: WP_013570641.1

91. GDP diphosphokinase (GDPDPK), EC 2.7.6.5
   ATP + GDP -> AMP + H+ + Guanosine 3',5'-bis(diphosphate)  (cytosol)
   Genes: WP_013566994.1

92. Guanosine-3',5'-bis(diphosphate) 3'-diphosphatase (PPGPPDP), EC 3.1.7.2
   H2O + Guanosine 3',5'-bis(diphosphate) -> GDP + Diphosphate  (cytosol)
   Genes: WP_013567966.1

93. Glutathione oxidoreductase (GTHOr), EC 1.8.1.7
   Oxidized glutathione + H+ + NADPH <-> 2 Reduced glutathione + NADP+  (cytosol)
   Genes: WP_013570547.1

94. Glutathione hydralase (periplasmic) (GTHRDHpp), EC 3.4.19, 3.4.19.13
   Reduced glutathione + H2O -> Cys-Gly + L-Glutamate  (periplasm)
   Genes: WP_013566809.1

95. GTP cyclohydrolase I (GTPCI), EC 3.5.4.16
   GTP + H2O -> 2-Amino-4-hydroxy-6-(erythro-1,2,3-trihydroxypropyl)dihydropteridine triphosphate + Formate + H+  (cytosol)
   Genes: WP_013567583.1 or WP_013567630.1

96. Dihydroneopterin triphosphate pyrophosphatase (DNTPPA), EC 3.6.1.67
   2-Amino-4-hydroxy-6-(erythro-1,2,3-trihydroxypropyl)dihydropteridine triphosphate + H2O -> Dihydroneopterin monophosphate + H+ + Diphosphate  (cytosol)
   Genes: WP_013568510.1 or WP_013569084.1 or WP_013569478.1

97. Dihydroneopterin monophosphate dephosphorylase (DNMPPA), EC 3.6.1.-
   Dihydroneopterin monophosphate + H2O -> Dihydroneopterin + Phosphate  (cytosol)
   Genes: WP_013568510.1

98. Dihydroneopterin aldolase reversible (DHNPA2r), EC 4.1.2.25
   Dihydroneopterin <-> 6-hydroxymethyl dihydropterin + Glycolaldehyde  (cytosol)

99. 6-hydroxymethyl-dihydropterin pyrophosphokinase (HPPK2), EC 2.7.6.3
   6-hydroxymethyl dihydropterin + ATP -> 6-hydroxymethyl-dihydropterin pyrophosphate + AMP + H+  (cytosol)
   Genes: WP_013570502.1

100. GTP cyclohydrolase II (25drapp) (GTPCII2), EC 3.5.4.25
   GTP + 3 H2O -> 2,5-Diamino-6-(ribosylamino)-4-(3H)-pyrimidinone 5'-phosphate + Formate + 2 H+ + Diphosphate  (cytosol)
   Genes: WP_013568505.1 or WP_013569133.1

101. Diaminohydroxyphosphoribosylaminopryrimidine deaminase (25drapp) (DHPPDA2), EC 3.5.4.26
   2,5-Diamino-6-(ribosylamino)-4-(3H)-pyrimidinone 5'-phosphate + H+ + H2O -> 5-Amino-6-(5'-phosphoribosylamino)uracil + Ammonium  (cytosol)
   Genes: WP_013569631.1

102. 5-amino-6-(5-phosphoribosylamino)uracil reductase (APRAUR), EC 1.1.1.193
   5-Amino-6-(5'-phosphoribosylamino)uracil + H+ + NADPH -> 5-Amino-6-(5'-phosphoribitylamino)uracil + NADP+  (cytosol)
   Genes: WP_013569631.1

103. Pyrimidine phosphatase (PMDPHT), EC 3.1.3.-
   5-Amino-6-(5'-phosphoribitylamino)uracil + H2O -> 4-(1-D-Ribitylamino)-5-aminouracil + Phosphate  (cytosol)

104. GTP diphosphokinase (GTPDPK), EC 2.7.6.5
   ATP + GTP -> AMP + Guanosine 3'-diphosphate 5'-triphosphate + H+  (cytosol)
   Genes: WP_013566994.1

105. Guanosine 3'-diphosphate 5'-triphosphate 3'-diphosphatase (GDPTPDP), EC 3.1.7.2
   Guanosine 3'-diphosphate 5'-triphosphate + H2O -> GTP + Diphosphate  (cytosol)
   Genes: WP_013567966.1

106. Hydroxymethylpyrimidine kinase (ATP) (HMPK1), EC 2.7.1.49
   4-Amino-5-hydroxymethyl-2-methylpyrimidine + ATP -> 4-Amino-2-methyl-5-phosphomethylpyrimidine + ADP + H+  (cytosol)
   Genes: WP_013568483.1

107. Lipoyl(octanoyl) transferase (LIPOCT)
   H+ + Octanoyl-ACP (n-C8:0ACP) -> Acyl carrier protein + Octanoate (protein bound)  (cytosol)
   Genes: WP_013566647.1

108. 3-methyl-2-oxobutanoate hydroxymethyltransferase (MOHMT), EC 2.1.2.11
   3-Methyl-2-oxobutanoate + H2O + 5,10-Methylenetetrahydrofolate -> 2-Dehydropantoate + 5,6,7,8-Tetrahydrofolate  (cytosol)
   Genes: WP_013566787.1

109. 2-dehydropantoate 2-reductase (DPR), EC 1.1.1.169
   2-Dehydropantoate + H+ + NADPH -> NADP+ + (R)-Pantoate  (cytosol)
   Genes: WP_013567690.1 or WP_041587058.1

110. NAD diphosphatase (NADDP), EC 3.6.1.9
   H2O + NAD+ -> AMP + 2 H+ + NMN  (cytosol)
   Genes: WP_013566835.1

111. NAD kinase (NADK), EC 2.7.1.23
   ATP + NAD+ -> ADP + H+ + NADP+  (cytosol)
   Genes: WP_013567990.1

112. Nicotinamidase (NNAM), EC 3.5.1.19
   H2O + Nicotinamide -> Nicotinate + Ammonium  (cytosol)
   Genes: WP_013567003.1 or WP_013569461.1

113. Nicotinic acid mononucleotide pyrophosphorylase (NAMNPP), EC 6.3.4.21
   ATP + H2O + Nicotinate + 5-Phospho-alpha-D-ribose 1-diphosphate -> ADP + Nicotinate D-ribonucleotide + Phosphate + Diphosphate  (cytosol)
   Genes: WP_041585899.1

114. Ribosylnicotinamide kinase (RNMK), EC 2.7.1.22
   ATP + N Ribosylnicotinamide C11H15N2O5 -> ADP + H+ + NMN  (cytosol)
   Genes: WP_049780770.1

115. Tyrosine lyase (TYRL), EC 4.1.99.19
   S-Adenosyl-L-methionine + NADPH + L-Tyrosine -> P-Cresol + 5'-Deoxyadenosine + Dehydroglycine + H+ + L-Methionine + NADP+  (cytosol)
   Genes: WP_013568983.1